Organism: Populus tomentosa. Proteins placed by automatic annotation (unreviewed entries).

Sub-pathway: 2-amino-4-hydroxy-6-hydroxymethyl-7,8-dihydropteridine diphosphate from 7,8-dihydroneopterin triphosphate
Step 3 of 4: dihydroneopterin aldolase (EC 4.1.2.25). Genes: A0A1L6K5N1
  7,8-dihydroneopterin = 6-hydroxymethyl-7,8-dihydropterin + glycolaldehyde [RHEA:10540]

Sub-pathway: 5,6,7,8-tetrahydrofolate from 7,8-dihydrofolate
Step 1 of 1: dihydrofolate reductase (EC 1.5.1.3); thymidylate synthase (EC 2.1.1.45). Genes: A0A1X9ITS7, A0A1X9J0T6
  (6S)-5,6,7,8-tetrahydrofolate + NADP(+) = 7,8-dihydrofolate + NADPH + H(+) [RHEA:15009]
  dUMP + (6R)-5,10-methylene-5,6,7,8-tetrahydrofolate = 7,8-dihydrofolate + dTMP [RHEA:12104]

Pathway: tetrahydrofolate biosynthesis (cofactor biosynthesis) in Populus tomentosa.
